Organism: Amycolatopsis jiangsuensis. Proteins placed by automatic annotation (unreviewed entries).

Sub-pathway: IMP from 5-formamido-1-(5-phospho-D-ribosyl)imidazole-4-carboxamide
Step 1 of 1: IMP cyclohydrolase (EC 3.5.4.10); phosphoribosylaminoimidazolecarboxamide formyltransferase (EC 2.1.2.3). Genes: purH (BJY18_003832, A0A840IYI5)
  IMP + H2O = 5-formamido-1-(5-phospho-D-ribosyl)imidazole-4-carboxamide [RHEA:18445]
  (6R)-10-formyltetrahydrofolate + 5-amino-1-(5-phospho-beta-D-ribosyl)imidazole-4-carboxamide = 5-formamido-1-(5-phospho-D-ribosyl)imidazole-4-carboxamide + (6S)-5,6,7,8-tetrahydrofolate [RHEA:22192]

Sub-pathway: N(1)-(5-phospho-D-ribosyl)glycinamide from 5-phospho-alpha-D-ribose 1-diphosphate
Step 1 of 2: amidophosphoribosyltransferase (EC 2.4.2.14). Genes: purF (BJY18_005032, A0A840J237)
  5-phospho-beta-D-ribosylamine + L-glutamate + diphosphate = 5-phospho-alpha-D-ribose 1-diphosphate + L-glutamine + H2O [RHEA:14905]
Step 2 of 2: phosphoribosylamine--glycine ligase (EC 6.3.4.13). Genes: purD (BJY18_004975, A0A840J088)
  5-phospho-beta-D-ribosylamine + glycine + ATP = N(1)-(5-phospho-beta-D-ribosyl)glycinamide + ADP + phosphate + H(+) [RHEA:17453]

Sub-pathway: N(2)-formyl-N(1)-(5-phospho-D-ribosyl)glycinamide from N(1)-(5-phospho-D-ribosyl)glycinamide (10-formyl THF route)
Step 1 of 1: phosphoribosylglycinamide formyltransferase 1 (EC 2.1.2.2). Genes: purN (BJY18_003833, A0A840IYX7)
  N(1)-(5-phospho-beta-D-ribosyl)glycinamide + (6R)-10-formyltetrahydrofolate = N(2)-formyl-N(1)-(5-phospho-beta-D-ribosyl)glycinamide + (6S)-5,6,7,8-tetrahydrofolate + H(+) [RHEA:15053]

Sub-pathway: 5-amino-1-(5-phospho-D-ribosyl)imidazole from N(2)-formyl-N(1)-(5-phospho-D-ribosyl)glycinamide
Step 1 of 2: phosphoribosylformylglycinamidine synthase (EC 6.3.5.3). Genes: purS (BJY18_005016, A0A840IXH9), purL (BJY18_005021, A0A840IY05)
  N(2)-formyl-N(1)-(5-phospho-beta-D-ribosyl)glycinamide + L-glutamine + ATP + H2O = 2-formamido-N(1)-(5-O-phospho-beta-D-ribosyl)acetamidine + L-glutamate + ADP + phosphate + H(+) [RHEA:17129]
Step 1 of 2: phosphoribosylformylglycinamidine synthase (EC 6.3.5.3); glutaminase (EC 3.5.1.2). Genes: purQ (BJY18_005017, A0A840J275)
  N(2)-formyl-N(1)-(5-phospho-beta-D-ribosyl)glycinamide + L-glutamine + ATP + H2O = 2-formamido-N(1)-(5-O-phospho-beta-D-ribosyl)acetamidine + L-glutamate + ADP + phosphate + H(+) [RHEA:17129]
  L-glutamine + H2O = L-glutamate + NH4(+) [RHEA:15889]
Step 2 of 2: phosphoribosylformylglycinamidine cyclo-ligase (EC 6.3.3.1). Genes: purM (BJY18_005033, A0A840J2B0)
  2-formamido-N(1)-(5-O-phospho-beta-D-ribosyl)acetamidine + ATP = 5-amino-1-(5-phospho-beta-D-ribosyl)imidazole + ADP + phosphate + H(+) [RHEA:23032]

Sub-pathway: 5-amino-1-(5-phospho-D-ribosyl)imidazole-4-carboxylate from 5-amino-1-(5-phospho-D-ribosyl)imidazole (N5-CAIR route)
Step 1 of 2: 5-(carboxyamino)imidazole ribonucleotide synthase (EC 6.3.4.18). Genes: purK (BJY18_003643, A0A840IYD8)
  5-amino-1-(5-phospho-beta-D-ribosyl)imidazole + hydrogencarbonate + ATP = 5-carboxyamino-1-(5-phospho-D-ribosyl)imidazole + ADP + phosphate + 2 H(+) [RHEA:19317]
Step 2 of 2: 5-(carboxyamino)imidazole ribonucleotide mutase (EC 5.4.99.18). Genes: purE (BJY18_003642, A0A840IXZ1)
  5-carboxyamino-1-(5-phospho-D-ribosyl)imidazole + H(+) = 5-amino-1-(5-phospho-D-ribosyl)imidazole-4-carboxylate [RHEA:13193]

Sub-pathway: 5-amino-1-(5-phospho-D-ribosyl)imidazole-4-carboxamide from 5-amino-1-(5-phospho-D-ribosyl)imidazole-4-carboxylate
Step 1 of 2: phosphoribosylaminoimidazolesuccinocarboxamide synthase (EC 6.3.2.6). Genes: purC (BJY18_005003, A0A840J277)
  5-amino-1-(5-phospho-D-ribosyl)imidazole-4-carboxylate + L-aspartate + ATP = (2S)-2-[5-amino-1-(5-phospho-beta-D-ribosyl)imidazole-4-carboxamido]succinate + ADP + phosphate + 2 H(+) [RHEA:22628]
Step 2 of 2: adenylosuccinate lyase (EC 4.3.2.2). Genes: BJY18_004996 (A0A840IXG2)
  N(6)-(1,2-dicarboxyethyl)-AMP = fumarate + AMP [RHEA:16853]
  (2S)-2-[5-amino-1-(5-phospho-beta-D-ribosyl)imidazole-4-carboxamido]succinate = 5-amino-1-(5-phospho-beta-D-ribosyl)imidazole-4-carboxamide + fumarate [RHEA:23920]

Sub-pathway: formate from 10-formyl-5,6,7,8-tetrahydrofolate
Step 1 of 1: formyltetrahydrofolate deformylase (EC 3.5.1.10). Genes: purU (BJY18_001167, A0A840IR34), purU (BJY18_004125, A0A840IXQ4)
  (6R)-10-formyltetrahydrofolate + H2O = (6S)-5,6,7,8-tetrahydrofolate + formate + H(+) [RHEA:19833]

Pathway: IMP biosynthesis via de novo pathway (purine metabolism) in Amycolatopsis jiangsuensis.
